NAD biosynthesis in Empedobacter falsenii 1681-1

Genome GCF_013488205.1 (Bacteroidota); 7 of 9 orthologous groups present.

- NadB, Aspartate oxidase (COG0029; EC 1.4.3.16): FH779_RS15890 (WP_180905402.1, 521 aa)
- NadA, Quinolinate synthase (COG0379; EC 2.5.1.72): FH779_RS15895 (WP_038337116.1, 334 aa)
- NadC, Nicotinate-nucleotide pyrophosphorylase (COG0157; EC 2.4.2.19): FH779_RS15880 (WP_180905400.1, 287 aa)
- PncB, Nicotinate phosphoribosyltransferase (COG1488; EC 6.3.4.21): FH779_RS12590 (WP_180904957.1, 400 aa)
- NadD, Nicotinate mononucleotide adenylyltransferase (COG1057; EC 2.7.7.18): FH779_RS15695 (WP_180905375.1, 188 aa)
- NadE, NAD+ synthase (COG0171; EC 6.3.1.5): FH779_RS15210 (WP_180905291.1, 264 aa)
- PncC, Nicotinamide mononucleotide deamidase (COG1546; EC 3.5.1.42): FH779_RS13335 (WP_180905061.1, 419 aa)
Not found in this genome: NadR (COG1056), NadR3 (COG3172)
